Pathway: Carbon fixation in photosynthetic organisms - Candidatus Lokiarchaeum ossiferum
KEGG pathway lob00710
Organism: Candidatus Lokiarchaeum ossiferum (Prokaryotes > Archaea > Promethearchaeota > Lokiarchaeum)
The steps and any description are KEGG's general ones. This genome's genes are matched to them by orthology.
Class: Metabolism > Energy metabolism

Reductive pentose phosphate cycle (Calvin cycle) (module M00165, partly present):
1. CO2 + D-Ribulose 1,5-bisphosphate => 3-Phospho-D-glycerate. D-Ribulose 1,5-bisphosphate + CO2 + H2O <=> 2 3-Phospho-D-glycerate (R00024, EC 4.1.1.39). Catalysed by ribulose-bisphosphate carboxylase large chain: NEF87_003640.
2. 3-Phospho-D-glycerate => 3-Phospho-D-glyceroyl phosphate. ATP + 3-Phospho-D-glycerate <=> ADP + 3-Phospho-D-glyceroyl phosphate (R01512, EC 2.7.2.3). Catalysed by phosphoglycerate kinase: NEF87_004365.
3. 3-Phospho-D-glyceroyl phosphate => D-Glyceraldehyde 3-phosphate. D-Glyceraldehyde 3-phosphate + Orthophosphate + NAD+ <=> 3-Phospho-D-glyceroyl phosphate + NADH + H+ (R01061, EC 1.2.1.12). Catalysed by glyceraldehyde 3-phosphate dehydrogenase (phosphorylating): NEF87_004364.
4. D-Glyceraldehyde 3-phosphate <=> Glycerone phosphate (R01015, EC 5.3.1.1). Catalysed by triosephosphate isomerase (TIM): NEF87_004508.
5. D-Glyceraldehyde 3-phosphate + Glycerone phosphate => D-Fructose 1,6-bisphosphate. D-Fructose 1,6-bisphosphate <=> Glycerone phosphate + D-Glyceraldehyde 3-phosphate (R01068, EC 4.1.2.13). Catalysed by fructose-bisphosphate aldolase, class II: NEF87_000622.
6. D-Fructose 1,6-bisphosphate => D-Fructose 6-phosphate. Reaction R00762. No gene is listed for this step.
7. D-Fructose 6-phosphate + D-Glyceraldehyde 3-phosphate => D-Erythrose 4-phosphate + D-Xylulose 5-phosphate. Reaction R01067. No gene is listed for this step.
8. D-Erythrose 4-phosphate + Glycerone phosphate => Sedoheptulose 1,7-bisphosphate. Sedoheptulose 1,7-bisphosphate <=> Glycerone phosphate + D-Erythrose 4-phosphate (R01829, EC 4.1.2.13). Catalysed by fructose-bisphosphate aldolase, class II: NEF87_000622.
9. From the product of step 7: D-Erythrose 4-phosphate + D-Fructose 6-phosphate => Sedoheptulose 7-phosphate + D-Glyceraldehyde 3-phosphate. Sedoheptulose 7-phosphate + D-Glyceraldehyde 3-phosphate <=> D-Erythrose 4-phosphate + D-Fructose 6-phosphate (R08575, EC 2.2.1.2). Catalysed by transaldolase: NEF87_001467.
10. From the product of step 8: Sedoheptulose 1,7-bisphosphate => Sedoheptulose 7-phosphate. Reaction R01845. No gene is listed for this step.
11. Sedoheptulose 7-phosphate + D-Glyceraldehyde 3-phosphate => D-Ribose 5-phosphate + D-Xylulose 5-phosphate. Reaction R01641. No gene is listed for this step.
12. D-Ribose 5-phosphate => D-Ribulose 5-phosphate. Reaction R01056. No gene is listed for this step.
13. From the product of step 11: D-Xylulose 5-phosphate => D-Ribulose 5-phosphate. D-Ribulose 5-phosphate <=> D-Xylulose 5-phosphate (R01529, EC 5.1.3.1). Catalysed by ribulose-phosphate 3-epimerase: NEF87_004251.
14. D-Ribulose 5-phosphate => D-Ribulose 1,5-bisphosphate. Reaction R01523. No gene is listed for this step.

Further reactions:
* Pyruvate => Phosphoenolpyruvate. ATP + Pyruvate + Orthophosphate <=> AMP + Phosphoenolpyruvate + Diphosphate (R00206, EC 2.7.9.1). Catalysed by pyruvate, orthophosphate dikinase: NEF87_001511.

Other genes on the map:
* NEF87_003715: Ribose-5-phosphate isomerase
